Organism: Macaca mulatta

Receptors in cell-cell communication lists:
- CXCR6 (C-X-C chemokine receptor type 6): listed by ConnectomeDB2025; inferred from the human pair; PMID 11017100, 11290797, 14625285, 15128749

Ligand: CXCL16